One subsystem of EMBL GEMs Flavobacterium xueshanense CGMCC 1 9227, a genome-scale metabolic model of Flavobacterium xueshanense CGMCC 1 9227: 4 reactions and 3 genes.
The model file names no subsystems; reactions are grouped by the subsystem or pathway that their identifiers have in BiGG, VMH, KEGG or MetaCyc, so a group may be only a fragment of its pathway.

- L-Alanine + H2O + Nicotinamide adenine dinucleotide → H+ + Nicotinamide adenine dinucleotide - reduced + Ammonium + Pyruvate in the cytosol. L-alanine dehydrogenase (EC 1.4.1.1), encoded by WP_091208413.1.
- L-Glutamate 5-semialdehyde + H2O + Nicotinamide adenine dinucleotide → L-Glutamate + 2 H+ + Nicotinamide adenine dinucleotide - reduced in the cytosol. PUTA3 (EC 1.2.1.88), encoded by WP_091204916.1.
- N2-Acetyl-L-ornithine + L-Glutamate ⇌ N-Acetyl-L-glutamate + Ornithine in the cytosol. Ornithine transacetylase (EC 2.3.1.35), encoded by WP_091205839.1.
- L-Homoserine + O-Phospho-L-serine → O-Phospho-L-homoserine + L-Serine in the cytosol. Phosphoserine:homoserine phosphotransferase, no gene assigned.

Genes: WP_091208413.1, WP_091205839.1, WP_091204916.1

Subsystem: Amino Acid Metabolism